MapMan bin: Photosynthesis > photophosphorylation > photosystem I > PS-I complex > component PsaK
Species: Zea mays
Database: MapMan bin assignment (PLAZA 5.0)
Identifier: 1.1.4.2.11
Parent bin: Photosynthesis > photophosphorylation > photosystem I > PS-I complex

Genes assigned to this bin (1):
- LOC100286020 (photosystem I reaction center 6)
